One subsystem of AGORA2 Facklamia hominis ACS 120 V Sch10, a genome-scale metabolic model of Facklamia hominis ACS 120 V Sch10, version 2.01: 3 reactions and 3 genes.

reaction | equation | compartment | EC | gene rule | PMID
Acetylornithine deacetylase, reversible | N(2)-acetyl-L-ornithine + Water <-> Acetate + Ornithine | cytosol | 3.5.1.14, 3.5.1.16 | HMPREF9260_RS01415 or HMPREF9260_RS08070 | -
ornithine carbamoyltransferase | Carbamoyl phosphate + Ornithine <-> L-citrulline + proton + hydrogenphosphate | cytosol | 2.1.3.3 | HMPREF9260_RS02425 | -
L-Glutamate 5-Semialdehyde Dehydratase (Spontaneous) | L-Glutamate 5-semialdehyde -> 1-Pyrroline-5-carboxylate + Water + proton | cytosol | - | - | -

Genes: HMPREF9260_RS01415, HMPREF9260_RS08070, HMPREF9260_RS02425

Subsystem: Urea cycle